Chorismate biosynthesis in Anaerobiospirillum thomasii

Class: Metabolic intermediate biosynthesis. Proteins placed by automatic annotation (unreviewed entries).

Sub-pathway: chorismate from D-erythrose 4-phosphate and phosphoenolpyruvate
Step 1 of 7: 3-deoxy-7-phosphoheptulonate synthase (EC 2.5.1.54). Genes: aroG (NCTC13093_01228, A0A2X0WWE4)
  D-erythrose 4-phosphate + phosphoenolpyruvate + H2O = 7-phospho-2-dehydro-3-deoxy-D-arabino-heptonate + phosphate [RHEA:14717]
Step 2 of 7: 3-dehydroquinate synthase (EC 4.2.3.4). Genes: aroB_2 (NCTC13093_01079, A0A2X0VX75)
  7-phospho-2-dehydro-3-deoxy-D-arabino-heptonate = 3-dehydroquinate + phosphate [RHEA:21968]
Step 3 of 7: 3-dehydroquinate dehydratase (EC 4.2.1.10). Genes: aroQ (NCTC13093_01045, A0A2X0WYX6)
  3-dehydroquinate = 3-dehydroshikimate + H2O [RHEA:21096]
Step 4 of 7: shikimate dehydrogenase (NADP(+)) (EC 1.1.1.25). Genes: aroE (NCTC13093_00586, A0A2X0WRL4)
  shikimate + NADP(+) = 3-dehydroshikimate + NADPH + H(+) [RHEA:17737]
Step 5 of 7: shikimate kinase (EC 2.7.1.71). Genes: aroK_2 (NCTC13093_01078, A0A2X0VQ91)
  shikimate + ATP = 3-phosphoshikimate + ADP + H(+) [RHEA:13121]
Step 6 of 7: 3-phosphoshikimate 1-carboxyvinyltransferase (EC 2.5.1.19). Genes: aroA (NCTC13093_01679, A0A2X0VR81)
  3-phosphoshikimate + phosphoenolpyruvate = 5-O-(1-carboxyvinyl)-3-phosphoshikimate + phosphate [RHEA:21256]
Step 7 of 7: chorismate synthase (EC 4.2.3.5). Genes: aroC (NCTC13093_02341, A0A2X0VDC4)
  5-O-(1-carboxyvinyl)-3-phosphoshikimate = chorismate + phosphate [RHEA:21020]
